# Cellular respiration > tricarboxylic acid cycle > succinate dehydrogenase complex > components > flavoprotein component SDH1

Organism: Triticum turgidum
Source: MapMan bin assignment (PLAZA 5.0)

Genes assigned to this bin (4):
TRITD2Av1G139820, TRITD2Bv1G120760, TRITD5Av1G210000, TRITD5Bv1G206580

Identifier: 2.3.6.1.1
Parent bin: Cellular respiration > tricarboxylic acid cycle > succinate dehydrogenase complex > components
